One subsystem of Path2Models BMID000000141787, a genome-scale metabolic model of Psychrobacter sp. (strain PRwf-1): 9 reactions and 13 genes.
The model assigns no subsystems; reactions are grouped by the KEGG pathway of their KEGG reaction, so a group may be only a fragment of its pathway. Arrows are two-way because the pipeline did not curate directions.

1. 4-aminobutanal:NAD+ 1-oxidoreductase, EC 1.2.1.-, 1.2.1.19, 1.2.1.3
   H2O + 4-ammoniobutanal + NAD(+) <=> 2 H(+) + NADH(2-) + 4-aminobutanoate  (intracellular)
   Genes: PsycPRwf_1192 or PsycPRwf_1240

2. 3-Oxopropanoate:NAD+ oxidoreductase (decarboxylating, CoA-acetylating), EC 1.2.1.-, 1.2.1.18, 1.2.1.27
   CoA + 3-oxopropanoate + NAD(+) <=> NADH(2-) + CO(2) + acetyl-CoA(4-)  (intracellular)
   Genes: PsycPRwf_0301 or MetaCyc_GHZF_306_MONOMER

3. 3-Oxopropanoate:NADP+ oxidoreductase (decarboxylating, CoA-acetylating), EC 1.2.1.-, 1.2.1.18
   CO(2) + acetyl-CoA(4-) + NADPH <=> CoA + 3-oxopropanoate + NADP(+)  (intracellular)
   Genes: PsycPRwf_0301

4. beta-alanine:2-oxoglutarate aminotransferase, EC 2.6.1.19, 2.6.1.55
   3-oxopropanoate + L-glutamate <=> beta-alanine zwitterion + 2-oxoglutarate  (intracellular)
   Genes: PsycPRwf_1532 or MetaCyc_GHZF_1557_MONOMER

5. (R)-Pantoate:beta-alanine ligase (AMP-forming), EC 6.3.2.1
   H(+) + diphosphate(3-) + AMP + (R)-pantothenate <=> beta-alanine zwitterion + ATP + (R)-pantoate  (intracellular)
   Genes: PsycPRwf_2130 or MetaCyc_GHZF_2180_MONOMER

6. L-aspartate 1-carboxy-lyase (beta-alanine-forming), EC 4.1.1.11, 4.1.1.15
   H(+) + L-aspartate(1-) <=> CO(2) + beta-alanine zwitterion  (intracellular)
   Genes: PsycPRwf_2108 or MetaCyc_GHZF_2158_MONOMER

7. 3-aminopropanal:NAD+ oxidoreductase, EC 1.2.1.-, 1.2.1.19, 1.2.1.3, 1.2.1.5, 1.2.1.8
   H2O + 3-ammoniopropanal + NAD(+) <=> 2 H(+) + NADH(2-) + beta-alanine zwitterion  (intracellular)
   Genes: PsycPRwf_1192 or PsycPRwf_1240

8. L-Alanine:3-oxopropanoate aminotransferase, EC 2.6.1.18
   3-oxopropanoate + L-alanine zwitterion <=> beta-alanine zwitterion + pyruvate  (intracellular)
   Genes: PsycPRwf_1532

9. 3-Hydroxypropionyl-CoA hydro-lyase, EC 4.2.1.116, 4.2.1.17
   H2O + acryloyl-CoA(4-) <=> 3-hydroxypropanoyl-CoA(4-)  (intracellular)
   Genes: PsycPRwf_1185 or PsycPRwf_2100 or MetaCyc_GHZF_307_MONOMER

Subsystem: beta-Alanine metabolism